L-lysine degradation via saccharopine pathway in Pontibacterium sinense

Class: Amino-acid degradation. Proteins placed by automatic annotation (unreviewed entries).

Sub-pathway: glutaryl-CoA from L-lysine
Step 6 of 6: dihydrolipoyllysine-residue succinyltransferase (EC 2.3.1.61). Genes: odhB (IOQ59_05535, A0A8J7F9K2)
  N(6)-[(R)-dihydrolipoyl]-L-lysyl-[protein] + succinyl-CoA = N(6)-[(R)-S(8)-succinyldihydrolipoyl]-L-lysyl-[protein] + CoA [RHEA:15213]
